ARIH1
Organism: Homo sapiens

Predicted complexes listed under this subunit:
1. HOXA10, SELENOH, ARIH1 [hu.MAP2]